Organism: Arenimonas caeni. Proteins placed by automatic annotation (unreviewed entries).

Sub-pathway: D-ribose 5-phosphate from D-ribulose 5-phosphate (non-oxidative stage)
Step 1 of 1: ribose-5-phosphate isomerase (EC 5.3.1.6). Genes: rpiA (C6N40_02645, A0A2P6MC44)
  aldehydo-D-ribose 5-phosphate = D-ribulose 5-phosphate [RHEA:14657]

Pathway: pentose phosphate pathway (carbohydrate degradation) in Arenimonas caeni.
